A KEGG organism pathway
Organism: Bordetella holmesii ATCC 51541 (Prokaryotes > Bacteria > Betaproteobacteria > Bordetella)
Derived from the reference map by orthology, which does not show that the pathway is active here.

## Reaction sequence 1
(1) D-Fructose 6-phosphate + D-Glyceraldehyde 3-phosphate <=> D-Erythrose 4-phosphate + D-Xylulose 5-phosphate (R01067, EC 2.2.1.1). Catalysed by transketolase: tkt (D560_3039).
(2) D-Erythrose 4-phosphate + D-Fructose 6-phosphate <=> Sedoheptulose 7-phosphate + D-Glyceraldehyde 3-phosphate. Sedoheptulose 7-phosphate + D-Glyceraldehyde 3-phosphate <=> D-Erythrose 4-phosphate + D-Fructose 6-phosphate (R08575, EC 2.2.1.2). Catalysed by transaldolase: tal (D560_3110).
(3) Sedoheptulose 7-phosphate + D-Glyceraldehyde 3-phosphate <=> D-Ribose 5-phosphate + D-Xylulose 5-phosphate (R01641, EC 2.2.1.1). Catalysed by transketolase: tkt.
(4) D-Xylulose 5-phosphate <=> D-Ribulose 5-phosphate. D-Ribulose 5-phosphate <=> D-Xylulose 5-phosphate (R01529, EC 5.1.3.1). Catalysed by ribulose-phosphate 3-epimerase: rpe (D560_1730).
(5) D-Ribulose 5-phosphate <=> D-Ribose 5-phosphate. D-Ribose 5-phosphate <=> D-Ribulose 5-phosphate (R01056, EC 5.3.1.6). Catalysed by ribose 5-phosphate isomerase A: rpiA (D560_2559).

## Reaction sequence 2 (genes listed for only part of it)
(1) beta-D-Glucose 6-phosphate => D-Glucono-1,5-lactone 6-phosphate. Reaction R02736 or R10907. No gene is listed for this step.
(2) D-Glucono-1,5-lactone 6-phosphate => 6-Phospho-D-gluconate. Reaction R02035. No gene is listed for this step.
(3) 6-Phospho-D-gluconate => D-Ribulose 5-phosphate. Reaction R01528 or R10221. No gene is listed for this step.
(4) D-Ribulose 5-phosphate <=> D-Xylulose 5-phosphate. Reaction R01529 (rpe), as in step 4 of reaction sequence 1.
(5) From the product of step 3: D-Ribulose 5-phosphate <=> D-Ribose 5-phosphate. Reaction R01056 (rpiA), as in step 5 of reaction sequence 1.
(6) D-Ribose 5-phosphate + D-Xylulose 5-phosphate <=> Sedoheptulose 7-phosphate + D-Glyceraldehyde 3-phosphate. Reaction R01641 (tkt), as in step 3 of reaction sequence 1.
(7) Sedoheptulose 7-phosphate + D-Glyceraldehyde 3-phosphate <=> D-Erythrose 4-phosphate + D-Fructose 6-phosphate. Reaction R08575 (tal), as in step 2 of reaction sequence 1.
(8) D-Erythrose 4-phosphate + D-Xylulose 5-phosphate <=> D-Fructose 6-phosphate + D-Glyceraldehyde 3-phosphate. Reaction R01067 (tkt), as in step 1 of reaction sequence 1.
(9) D-Fructose 6-phosphate <=> alpha-D-Glucose 6-phosphate. alpha-D-Glucose 6-phosphate <=> D-Fructose 6-phosphate (R13199, EC 5.3.1.9). Catalysed by glucose-6-phosphate isomerase: D560_0471.
(10) alpha-D-Glucose 6-phosphate <=> beta-D-Glucose 6-phosphate (R02739, EC 5.3.1.9). Catalysed by glucose-6-phosphate isomerase: D560_0471.

## Further reactions
  D-Fructose 1,6-bisphosphate <=> D-Glyceraldehyde 3-phosphate. D-Fructose 1,6-bisphosphate <=> Glycerone phosphate + D-Glyceraldehyde 3-phosphate (R01068, EC 4.1.2.13). Catalysed by fructose-bisphosphate aldolase, class II: fba (D560_3073).
  D-Ribose 5-phosphate <=> 5-Phospho-alpha-D-ribose 1-diphosphate. ATP + D-Ribose 5-phosphate <=> AMP + 5-Phospho-alpha-D-ribose 1-diphosphate (R01049, EC 2.7.6.1). Catalysed by ribose-phosphate pyrophosphokinase: prs (D560_0442).
  D-Fructose 1,6-bisphosphate => D-Fructose 6-phosphate. D-Fructose 1,6-bisphosphate + H2O <=> D-Fructose 6-phosphate + Orthophosphate (R00762, EC 3.1.3.11). Catalysed by fructose-1,6-bisphosphatase I: D560_2613.
  alpha-D-Glucose 6-phosphate <=> beta-D-Fructose 6-phosphate (R02740, EC 5.3.1.9). Catalysed by glucose-6-phosphate isomerase: D560_0471.
  D-Gluconic acid => 2-Keto-D-gluconic acid. D-Gluconic acid + FAD <=> 2-Keto-D-gluconic acid + FADH2 (R01741, EC 1.1.99.3). Catalysed by gluconate 2-dehydrogenase alpha chain: D560_2709; gluconate 2-dehydrogenase gamma chain: D560_2710.
  alpha-D-Ribose 1-phosphate <=> D-Ribose 5-phosphate (R01057, EC 5.4.2.2). Catalysed by phosphomannomutase / phosphoglucomutase: D560_0469.
  D-Glucose => D-Glucono-1,5-lactone. D-Glucose + Ubiquinone <=> D-Glucono-1,5-lactone + Ubiquinol (R06620, EC 1.1.5.2). Catalysed by quinoprotein glucose dehydrogenase: D560_2070.

Name of this pathway: Pentose phosphate pathway - Bordetella holmesii ATCC 51541
KEGG pathway bho00030
Class: Metabolism > Carbohydrate metabolism

The pentose phosphate pathway is a process of glucose turnover that produces NADPH as reducing equivalents and pentoses as essential parts of nucleotides. There are two different phases in the pathway. One is irreversible oxidative phase in which glucose-6P is converted to ribulose-5P by oxidative decarboxylation, and NADPH is generated. The other is reversible non-oxidative phase in which phosphorylated sugars are interconverted to generate xylulose-5P, ribulose-5P, and ribose-5P. Phosphoribosyl pyrophosphate (PRPP) formed from ribose-5P is an activated compound used in the biosynthesis of histidine and purine/pyrimidine nucleotides. This pathway map also shows the Entner-Doudoroff pathway where 6-P-gluconate is dehydrated and then cleaved into pyruvate and glyceraldehyde-3P.

## Modules complete in this genome
  PRPP biosynthesis, ribose-5P => PRPP (M00005)
  Pentose phosphate pathway, non-oxidative phase, fructose-6P => ribose-5P (M00007)
